Nitrate reduction (assimilation) in Virgisporangium aurantiacum

Class: Nitrogen metabolism. Proteins placed by automatic annotation (unreviewed entries).

Member: assimilatory sulfite reductase (ferredoxin) (EC 1.8.7.1). Genes: nasD (Vau01_001700, A0A8J3YVG3)
  hydrogen sulfide + 6 oxidized [2Fe-2S]-[ferredoxin] + 3 H2O = sulfite + 6 reduced [2Fe-2S]-[ferredoxin] + 7 H(+) [RHEA:23132]
